Organism: Malus domestica
Source: MapMan bin assignment (PLAZA 5.0)

Genes assigned to this bin (1):
- MD07G1298900

MapMan bin: Protein biosynthesis > organelle machinery > plastidial ribosome > plastidial ribosome-associated proteins > hibernation-promoting factor (PSRP1)
Identifier: 17.7.2.3.1
Parent bin: Protein biosynthesis > organelle machinery > plastidial ribosome > plastidial ribosome-associated proteins
